One subsystem of EMBL GEMs Neisseria animaloris DSM 21642, a genome-scale metabolic model of Neisseria animaloris DSM 21642: 3 reactions and 3 genes.
The model file names no subsystems; reactions are grouped by the subsystem or pathway that their identifiers have in BiGG, VMH, KEGG or MetaCyc, so a group may be only a fragment of its pathway.

1. Adenosine 5'-phosphosulfate reductase;, EC 1.8.4.10
   Adenosine 5'-phosphosulfate + Reduced thioredoxin => AMP + 2 H+ + Sulfite + Oxidized thioredoxin  (cytosol)
   Genes: WP_085390400.1

2. Sulfite reductase (NADPH2), EC 1.8.1.2
   5 H+ + 3 Nicotinamide adenine dinucleotide phosphate - reduced + Sulfite => 3 H2O + Hydrogen sulfide + 3 Nicotinamide adenine dinucleotide phosphate  (cytosol)
   Genes: WP_085389906.1 and WP_085391188.1

3. Metanesulfonate reductase  NADPH2, EC 1.8.2.2
   3 H2O + 3 Nicotinamide adenine dinucleotide phosphate + Methanethiol <=> 4 H+ + Methanesulfonate + 3 Nicotinamide adenine dinucleotide phosphate - reduced  (cytosol)

Subsystem: Sulfur metabolism